PlantSEED subsystem: Phylloquinone biosynthesis

Organism: Solanum tuberosum. PlantSEED functional roles with their genes and reactions; genes were assigned by protein similarity to curated Arabidopsis enzymes.

Isochorismate synthase (EC 5.4.4.2)
  genes: PGSC0003DMP400055789
  Chorismate <=> Isochorismate
O-succinylbenzoic acid--CoA ligase (EC 6.2.1.26)
  genes: PGSC0003DMP400036735
  ATP + CoA + Succinylbenzoate <=> ADP + Phosphate + Succinylbenzoyl-CoA
Naphthoate synthase (EC 4.1.3.36)
  genes: PGSC0003DMP400023904
  H+ + Succinylbenzoyl-CoA => H2O + 1,4-Dihydroxy-2-naphthoyl-CoA
1,4-dihydroxy-2-naphthoyl-CoA hydrolase (EC 3.1.2.28), plant type
  genes: PGSC0003DMP400038799, PGSC0003DMP400022685
  H2O + 1,4-Dihydroxy-2-naphthoyl-CoA => CoA + H+ + 1-4-Dihydroxy-2-naphthoate
1,4-dihydroxy-2-naphthoate polyprenyltransferase (EC 2.5.1.74)
  genes: PGSC0003DMP400022269
  H+ + 1-4-Dihydroxy-2-naphthoate + Phytyl diphosphate => CO2 + PPi + 3-phytyl-1,4-naphtoquinol
2-heptaprenyl-1,4-naphthoquinone methyltransferase MenG of phylloquinone biosynthesis (EC 2.1.1.-)
  genes: PGSC0003DMP400035406
  S-Adenosyl-L-methionine + 3-phytyl-1,4-naphtoquinol <=> S-Adenosyl-homocysteine + H+ + Phytonadiol
Geranylgeranyl pyrophosphate synthetase (EC 2.5.1.29)
  genes: PGSC0003DMP400063612, PGSC0003DMP400027464, PGSC0003DMP400065371, PGSC0003DMP400048439, PGSC0003DMP400069148, PGSC0003DMP400004815
  Isopentenyldiphosphate + Farnesyldiphosphate => PPi + Geranylgeranyl diphosphate
Geranylgeranyl diphosphate reductase (EC 1.3.1.83)
  genes: PGSC0003DMP400033908, PGSC0003DMP400012084
  NADPH + H+ + Tetrahydrogeranylgeranyl diphosphate => NADP + Phytyl diphosphate
  NADPH + H+ + Dihydrogeranylgeranyl diphosphate => NADP + Tetrahydrogeranylgeranyl diphosphate
  NADPH + H+ + Geranylgeranyl diphosphate => NADP + Dihydrogeranylgeranyl diphosphate
  NADPH + H+ + GG-chl a <=> NADP + dihydroGG-chl a
  NADPH + 2 H+ + tetrahydroGG-chl a <=> NADP + Chlorophyll a
  NADPH + H+ + dihydroGG-chl a <=> NADP + tetrahydroGG-chl a

Class: Cofactors

MetaCyc pathways covered: phylloquinol biosynthesis; phytyl diphosphate biosynthesis